DUMP biosynthesis in Brevibacterium casei

Class: Pyrimidine metabolism. Proteins placed by automatic annotation (unreviewed entries).

Sub-pathway: dUMP from dCTP
Step 1 of 1: dCTP deaminase (dUMP-forming) (EC 3.5.4.30). Genes: dcd (I6H47_02665, A0A7T4A090)
  dCTP + 2 H2O = dUMP + NH4(+) + diphosphate [RHEA:19205]

Sub-pathway: dUMP from dCTP (dUTP route)
Step 2 of 2: dUTP diphosphatase (EC 3.6.1.23). Genes: dut (I6H47_13655, A0A7T4DJD2)
  dUTP + H2O = dUMP + diphosphate + H(+) [RHEA:10248]
